NAD biosynthesis in Aequorivita sublithincola DSM 14238

Genome GCF_000265385.1 (Bacteroidota); 6 of 9 orthologous groups present.

- NadC, Nicotinate-nucleotide pyrophosphorylase (COG0157; EC 2.4.2.19): AEQSU_RS11865 (WP_014783101.1, 286 aa)
- PncB, Nicotinate phosphoribosyltransferase (COG1488; EC 6.3.4.21): AEQSU_RS14640 (WP_014783650.1, 466 aa)
- NadD, Nicotinate mononucleotide adenylyltransferase (COG1057; EC 2.7.7.18): AEQSU_RS07730 (WP_014782304.1, 194 aa)
- NadE, NAD+ synthase (COG0171; EC 6.3.1.5): AEQSU_RS09240 (WP_014782597.1, 262 aa)
- PncC, Nicotinamide mononucleotide deamidase (COG1546; EC 3.5.1.42): AEQSU_RS10340 (WP_014782806.1, 415 aa)
- NadR3, Ribosylnicotinamide kinase (COG3172; EC 2.7.1.22): AEQSU_RS06900 (WP_014782144.1, 176 aa)
Not found in this genome: NadB (COG0029), NadA (COG0379), NadR (COG1056)
